# Glycosaminoglycan biosynthesis - chondroitin sulfate / dermatan sulfate - Equus przewalskii (Przewalski's horse)
KEGG pathway epz00532
Organism: Equus przewalskii (Przewalski's horse) (Eukaryotes > Animals > Mammals > Perissodactyla)
Genes are placed on KEGG's reference pathway by orthology. The organism may not use every step.
Class: Metabolism > Glycan biosynthesis and metabolism

Glycosaminoglycans (GAGs) are linear polysaccharide chains consisting of repeating disaccharide units and form proteglycans by covalently attaching to their core proteins. Chondroitin sulfate (CS) is a glycosaminoglycan with the disaccharide unit of beta-D-galactosamine (GalNAc) and beta-D-glucuronic acid (GlcA), and often modified with ester-linked sulfate at certain positions. Dermatan sulfate (DS) is a modified form of CS, in which a portion of D-glucuronate residues is epimerized to L-iduronates (IdoA). CS and DS are linked to serine residues in core proteins via a linkage tetrasaccharide formed by the transfer of xylose and three more residues. The assembly process of CS is initiated by transferring GalNAc residue to the linkage tetrasaccharide. The polymerization is catalyzed by bifunctional enzymes (chondroitin synthases) possessing both beta 1,3 glucuronosyltransferase and beta 1,4 N-acetylgalactosaminyltransferase activities. Chondroitin polymerization also requires the action of the chondroitin polymerizing factor. There are various O-sulfation patterns in CS and DS, where 4-O sulfation and 6-O sulfation of GalNAc and 2-O-sulfation of the uronic acids (GlcA / IdoA) are mainly found.

## Glycosaminoglycan biosynthesis, linkage tetrasaccharide (module M00057, complete in this genome)
1) [Protein]-L-serine => (Xyl)1 (Ser)1. UDP-D-xylose + [Protein]-L-serine <=> UDP + G00154 (R05925, EC 2.4.2.26). Catalysed by protein xylosyltransferase: XYLT2 (103549570), XYLT1 (103554524).
2) (Xyl)1 (Ser)1 => (Gal)1 (Xyl)1 (Ser)1. UDP-D-galactose + G00154 <=> UDP + G00155 (R05926, EC 2.4.1.133). Catalysed by xylosylprotein 4-beta-galactosyltransferase: B4GALT7 (103541731).
3) (Gal)1 (Xyl)1 (Ser)1 => (Gal)2 (Xyl)1 (Ser)1. UDP-D-galactose + G00155 <=> UDP + G00156 (R05927, EC 2.4.1.134). Catalysed by galactosylxylosylprotein 3-beta-galactosyltransferase: B3GALT6 (103558570).
4) (Gal)2 (Xyl)1 (Ser)1 => (Gal)2 (GlcA)1 (Xyl)1 (Ser)1. UDP-D-glucuronate + G00156 <=> UDP + G00157 (R05928, EC 2.4.1.135). Catalysed by galactosylgalactosylxylosylprotein 3-beta-glucuronosyltransferase 3: B3GAT3 (103558932).

## Glycosaminoglycan biosynthesis, chondroitin sulfate backbone (module M00058, complete in this genome)
1) (Gal)2 (GlcA)1 (Xyl)1 (Ser)1 => (Gal)2 (GalNAc)1 (GlcA)1 (Xyl)1 (Ser)1. UDP-N-acetyl-D-galactosamine + G00157 <=> UDP + G00158 (R05929, EC 2.4.1.174). Catalysed by chondroitin sulfate N-acetylgalactosaminyltransferase 1/2: CSGALNACT2 (103550620).
2) (Gal)2 (GalNAc)1 (GlcA)1 (Xyl)1 (Ser)1 => (Gal)2 (GalNAc)1 (GlcA)2 (Xyl)1 (Ser)1. UDP-D-glucuronate + G00158 <=> UDP + G00159 (R05931, EC 2.4.1.226). Catalysed by chondroitin polymerizing factor: CHPF (103540863); chondroitin polymerizing factor 2: CHPF2 (103564172); chondroitin sulfate synthase: CHSY3 (103548592), CHSY1 (103557115).
3) (Gal)2 (GalNAc)1 (GlcA)2 (Xyl)1 (Ser)1 => (Gal)2 (GalNAc)2 (GlcA)2 (Xyl)1 (Ser)1. UDP-N-acetyl-D-galactosamine + G00159 <=> UDP + G00160 (R05932, EC 2.4.1.175). Catalysed by chondroitin polymerizing factor: CHPF; chondroitin sulfate synthase: CHSY3, CHSY1.

## Further reactions
* Chondroitin <=> Dermatan (R04104, EC 5.1.3.19). Catalysed by chondroitin-glucuronate 5-epimerase: DSE (103549678).

## Other genes on the map
* CHST11 (103554080): carbohydrate sulfotransferase 11 [K01017; EC 2.8.2.5]
* CHST12 (103551754): carbohydrate sulfotransferase 12 [K04742; EC 2.8.2.5]
* CHST3 (103549407): carbohydrate sulfotransferase 3 [K01020; EC 2.8.2.17]
* CHST15 (103548446): carbohydrate sulfotransferase 15 [K08106; EC 2.8.2.33]
* UST (103548738): uronyl 2-sulfotransferase [K03193; EC 2.8.2.-]
* CHST14 (103564234): carbohydrate sulfotransferase 14 [K08105; EC 2.8.2.35]

## Modules complete in this genome
* Glycosaminoglycan biosynthesis, linkage tetrasaccharide (M00057)
* Glycosaminoglycan biosynthesis, chondroitin sulfate backbone (M00058)
